A KEGG organism pathway
Organism: Lentisphaera profundi (Prokaryotes > Bacteria > Lentisphaerota > Lentisphaera)
Genes are placed on KEGG's reference pathway by orthology. The organism may not use every step.
Only part of this genome's gene assignments is listed here.

Reaction sequence 1:
(1) Nitrate => Nitrite. Nitrite + H2O + 2 Oxidized ferredoxin <=> Nitrate + 2 Reduced ferredoxin (R00791, EC 1.7.7.2). Catalysed by ferredoxin-nitrate reductase: PQO03_11070. Alternatively: Nitrite + Acceptor + H2O <=> Nitrate + Reduced acceptor (R00798, EC 1.7.99.-). Catalysed by nitrate reductase (cytochrome): PQO03_11045.
(2) Nitrite => Ammonia. Ammonia + 2 H2O + 6 Oxidized ferredoxin <=> Nitrite + 6 Reduced ferredoxin + 6 H+ (R00790, EC 1.7.7.1). Catalysed by ferredoxin-nitrite reductase: PQO03_10300. Alternatively: Ammonia + 3 NAD+ + 2 H2O <=> Nitrite + 3 NADH + 3 H+ (R00787, EC 1.7.1.15). Catalysed by nitrite reductase (NADH) large subunit: nirB (PQO03_07225).

Reaction sequence 2:
(1) Nitrate => Nitrite. Reaction R00798 (PQO03_11045), as in step 1 of reaction sequence 1. Alternatively: 2 Ferrocytochrome + Nitrate <=> 2 Ferricytochrome + Nitrite + H2O (R03071, EC 1.9.6.1). Catalysed by nitrate reductase (cytochrome): PQO03_11045.
(2) Nitrite => Ammonia. Reaction R00787 (nirB), as in step 2 of reaction sequence 1. Alternatively: Ammonia + 2 H2O + 6 Ferricytochrome c <=> Nitrite + 6 Ferrocytochrome c + 6 H+ (R05712, EC 1.7.2.2). Catalysed by nitrite reductase (cytochrome c-552): nrfA (PQO03_19945); cytochrome c nitrite reductase small subunit: nrfH (PQO03_19950).

Further reactions:
* Ammonia => L-Glutamine. ATP + L-Glutamate + Ammonia <=> ADP + Orthophosphate + L-Glutamine (R00253, EC 6.3.1.2). Catalysed by glutamine synthetase: PQO03_15825.
* L-Glutamine => L-Glutamate. 2 L-Glutamate + 2 Oxidized ferredoxin <=> L-Glutamine + 2-Oxoglutarate + 2 Reduced ferredoxin + 2 H+ (R00021, EC 1.4.7.1). Catalysed by glutamate synthase (ferredoxin): gltB (PQO03_15725).
* L-Glutamate <=> Ammonia. L-Glutamate + NAD+ + H2O <=> 2-Oxoglutarate + Ammonia + NADH + H+ (R00243, EC 1.4.1.3). Catalysed by glutamate dehydrogenase (NAD(P)+): PQO03_16900.
* L-Glutamate <=> Ammonia. L-Glutamate + NADP+ + H2O <=> 2-Oxoglutarate + Ammonia + NADPH + H+ (R00248, EC 1.4.1.13, 1.4.1.3, 1.4.1.4). Catalysed by glutamate dehydrogenase (NAD(P)+): PQO03_16900; glutamate dehydrogenase (NADP+): gdhA (PQO03_12955); glutamate synthase (NADPH) small chain: PQO03_15720.
* L-Glutamine => L-Glutamate. 2 L-Glutamate + NADP+ <=> L-Glutamine + 2-Oxoglutarate + NADPH + H+ (R00114, EC 1.4.1.13). Catalysed by glutamate synthase (NADPH) small chain: PQO03_15720.
* CO2 => HCO3-. HCO3- + H+ <=> CO2 + H2O (R10092, EC 4.2.1.1). Catalysed by carbonic anhydrase: can (PQO03_15370).
* HCO3- + Cyanate => Carbamate. Cyanate + H+ + HCO3- <=> CO2 + Carbamate (R03546, EC 4.2.1.104). Catalysed by cyanate lyase: cynS (PQO03_10750).

Other genes on the map:
* PQO03_15185: MFS transporter [K02575]
* PQO03_10755: ABC transporter ATP-binding protein [K15578; EC 7.3.2.4]
* PQO03_15220: ABC transporter ATP-binding protein [K15578; EC 7.3.2.4]

Name of this pathway: Nitrogen metabolism - Lentisphaera profundi
KEGG pathway lpro00910
Class: Metabolism > Energy metabolism

Modules complete in this genome:
* Assimilatory nitrate reduction, nitrate => ammonia (M00531)
